Pathway: Acarbose and validamycin biosynthesis - Marinobacterium iners
KEGG pathway mgeo00525
Organism: Marinobacterium iners (Prokaryotes > Bacteria > other Gammaproteobacteria > Marinobacterium)
Projected from a reference pathway through KEGG orthologs, so not all of it need apply to this organism.
Class: Metabolism > Biosynthesis of other secondary metabolites

Reactions:
- D-Glucose 1-phosphate => dTDP-glucose. dTTP + D-Glucose 1-phosphate <=> Diphosphate + dTDP-glucose (R02328, EC 2.7.7.24). Catalysed by glucose-1-phosphate thymidylyltransferase: rfbA (CFI10_15820).
- dTDP-glucose => dTDP-4-oxo-6-deoxy-D-glucose. dTDP-glucose <=> dTDP-4-oxo-6-deoxy-D-glucose + H2O (R06513, EC 4.2.1.46). Catalysed by dTDP-glucose 4,6-dehydratase: rfbB (CFI10_15825).
